# tRNA Charging (SMP0390248)

Organism: [Clostridium] innocuum 2959
Category: Metabolite Pathway / Metabolic
Propagated by homology from SMP0000820

## Description
This pathway is a compilation of Escherichia coli tRNA charging reactions involving amino acids transported into the cell. The aminoacyl-tRNA synthetase is an enzyme that attaches the appropriate amino acid onto its tRNA by catalyzing the esterification of a specific cognate amino acid or its precursor to one of all its compatible cognate tRNAs to form an aminoacyl-tRNA, which plays an important role in RNA translation. 20 different Aminoacyl-tRNA synthetases can make 20 different types of aa-tRNA for each amino acid according to the genetic code. This process is called "charging" or "loading" the tRNA with amino acid. Ribosome can transfer the amino acid from tRNA to a growing peptide after the tRNA is charged.

## Proteins
Transporter; Arginine--tRNA ligase; Cysteine--tRNA ligase; Glutamate--tRNA ligase; Uncharacterized protein; Serine--tRNA ligase; Valine--tRNA ligase; Isoleucine--tRNA ligase; Lysine--tRNA ligase; Tyrosine--tRNA ligase; Tryptophan--tRNA ligase; Phenylalanine--tRNA ligase alpha subunit; Phenylalanine--tRNA ligase beta subunit; Asparagine--tRNA ligase; Histidine--tRNA ligase; Methionine--tRNA ligase; Proline--tRNA ligase; Amino acid ABC transporter; ABC transporter; Amino acid ABC transporter permease

## Genes in the diagram
HMPREF1094_01192, HMPREF1094_03896, gltX, valS, lysS, HMPREF1094_00133, HMPREF1094_00132, HMPREF1094_04033, HMPREF1094_04254, HMPREF1094_01632, HMPREF1094_01631, HMPREF1094_01630, HMPREF1094_01628

## Compounds and other labels in the diagram
ABC Transporter; Adenosine monophosphate; Adenosine triphosphate; Amino acid; Glycine; Glycyl-tRNA(Gly); Hydrogen Ion; Isoleucine--tRNA ligase; L-Alanine; L-Alanyl-tRNA(Ala); L-Arginine; L-Arginyl-tRNA(Arg); L-Asparagine; L-Asparaginyl-tRNA(Asn); L-Aspartic acid; L-Aspartyl-tRNA(Asp); L-Cysteine; L-Cysteinyl-tRNA(Cys); L-Glutamic acid; L-Glutamine; L-Glutaminyl-tRNA(Gln); L-Glutamyl-tRNA(Glu); L-Histidine; L-Histidyl-tRNA(His); L-Isoleucine; L-Isoleucyl-tRNA(Ile); L-Leucine; L-Leucyl-tRNA(Leu); L-Lysine; L-Lysyl-tRNA(Lys); L-Methionine; L-methionyl-tRNA(Met); L-Phenylalanine; L-Phenylalanyl-tRNA(Phe); L-Proline; L-Prolyl-tRNA(Pro); L-Serine; L-Seryl-tRNA(Ser); L-Threonine; L-Threonyl-tRNA(Thr); L-Tryptophan; L-Tryptophyl-tRNA(Trp); L-Tyrosine; L-Tyrosyl-tRNA(Tyr); L-Valine; L-Valyl-tRNA(Val); Protein; Pyrophosphate; tRNA(Ala); tRNA(Arg); tRNA(Asn); tRNA(Asp); tRNA(Cys); tRNA(Gln); tRNA(Glu); tRNA(gly); tRNA(His); tRNA(Ile); tRNA(Leu); tRNA(Lys);  tRNA(Met); tRNA(Phe); tRNA(Pro); tRNA(Ser); tRNA(Thr); tRNA(Trp); tRNA(Tyr); tRNA(Val)

## Reactions among these elements
1. Adenosine triphosphate + L-Arginine + tRNA(Arg) => Adenosine monophosphate + Pyrophosphate + L-Arginyl-tRNA(Arg); catalysed by Arginine--tRNA ligase
2. Adenosine triphosphate + L-Lysine + tRNA(Lys) => Adenosine monophosphate + Pyrophosphate + L-Lysyl-tRNA(Lys); catalysed by Lysine--tRNA ligase
3. Adenosine triphosphate + L-Valine + tRNA(Val) => Adenosine monophosphate + Pyrophosphate + L-Valyl-tRNA(Val); catalysed by Valine--tRNA ligase